Protein translocation > peroxisome > importomer translocation system > cargo-receptor system
Trochodendron aralioides, MapMan bin assignment (PLAZA 5.0)

Identifier: 23.4.1.1
Parent bin: Protein translocation > peroxisome > importomer translocation system
Child terms with annotated genes: Protein translocation > peroxisome > importomer translocation system > cargo-receptor system > component Pex5 (1); Protein translocation > peroxisome > importomer translocation system > cargo-receptor system > component Pex7 (1)

Protein translocation > peroxisome > importomer translocation system > cargo-receptor system > component Pex5 (1):
TAR626G1397

Protein translocation > peroxisome > importomer translocation system > cargo-receptor system > component Pex7 (1):
- TAR629G2088
